L-tryptophan biosynthesis in Cyphellophora attinorum

Class: Amino-acid biosynthesis. Proteins placed by automatic annotation (unreviewed entries).

Sub-pathway: L-tryptophan from chorismate
Step 4 of 5: indole-3-glycerol-phosphate synthase (EC 4.1.1.48); phosphoribosylanthranilate isomerase (EC 5.3.1.24); anthranilate synthase (EC 4.1.3.27). Genes: AB675_10465 (A0A0N1GYR9)
  1-(2-carboxyphenylamino)-1-deoxy-D-ribulose 5-phosphate + H(+) = (1S,2R)-1-C-(indol-3-yl)glycerol 3-phosphate + CO2 + H2O [RHEA:23476]
  N-(5-phospho-beta-D-ribosyl)anthranilate = 1-(2-carboxyphenylamino)-1-deoxy-D-ribulose 5-phosphate [RHEA:21540]
  chorismate + L-glutamine = anthranilate + pyruvate + L-glutamate + H(+) [RHEA:21732]
Step 5 of 5: tryptophan synthase (EC 4.2.1.20). Genes: AB675_11840 (A0A0N1H480), AB675_10746 (A0A0N1H535)
  (1S,2R)-1-C-(indol-3-yl)glycerol 3-phosphate + L-serine = D-glyceraldehyde 3-phosphate + L-tryptophan + H2O [RHEA:10532]
